Thhalv10017614m.g targets
Eutrema salsugineum, PlantRegMap

Method: promoter scan with the factor's binding motif, no further support

Genes with the motif in their promoter (466):
Thhalv10000057m.g, Thhalv10000075m.g, Thhalv10000157m.g, Thhalv10000176m.g, Thhalv10000230m.g, Thhalv10000231m.g, Thhalv10000361m.g, Thhalv10000440m.g, Thhalv10000459m.g, Thhalv10000534m.g, Thhalv10000573m.g, Thhalv10000680m.g, Thhalv10000748m.g, Thhalv10000828m.g, Thhalv10000928m.g, Thhalv10001003m.g, Thhalv10001063m.g, Thhalv10001110m.g, Thhalv10001156m.g, Thhalv10001207m.g, Thhalv10001343m.g, Thhalv10001505m.g, Thhalv10001790m.g, Thhalv10001792m.g, Thhalv10001802m.g,
Thhalv10001814m.g, Thhalv10001849m.g, Thhalv10001876m.g, Thhalv10001905m.g, Thhalv10002009m.g, Thhalv10002126m.g, Thhalv10002211m.g, Thhalv10002233m.g, Thhalv10002256m.g, Thhalv10002338m.g, Thhalv10002424m.g, Thhalv10002456m.g, Thhalv10002461m.g, Thhalv10002598m.g, Thhalv10002665m.g, Thhalv10002690m.g, Thhalv10002771m.g, Thhalv10002806m.g, Thhalv10002826m.g, Thhalv10002896m.g, Thhalv10002902m.g, Thhalv10002916m.g, Thhalv10002948m.g, Thhalv10002954m.g, Thhalv10003035m.g,
Thhalv10003043m.g, Thhalv10003046m.g, Thhalv10003063m.g, Thhalv10003286m.g, Thhalv10003309m.g, Thhalv10003333m.g, Thhalv10003360m.g, Thhalv10003373m.g, Thhalv10003389m.g, Thhalv10003431m.g, Thhalv10003495m.g, Thhalv10003517m.g, Thhalv10003732m.g, Thhalv10003756m.g, Thhalv10003838m.g, Thhalv10003948m.g, Thhalv10004025m.g, Thhalv10004078m.g, Thhalv10004085m.g, Thhalv10004116m.g, Thhalv10004209m.g, Thhalv10004294m.g, Thhalv10004442m.g, Thhalv10004659m.g, Thhalv10004674m.g,
Thhalv10004696m.g, Thhalv10004705m.g, Thhalv10004733m.g, Thhalv10004747m.g, Thhalv10004831m.g, Thhalv10004918m.g, Thhalv10005016m.g, Thhalv10005022m.g, Thhalv10005117m.g, Thhalv10005142m.g, Thhalv10005170m.g, Thhalv10005239m.g, Thhalv10005252m.g, Thhalv10005276m.g, Thhalv10005317m.g, Thhalv10005364m.g, Thhalv10005455m.g, Thhalv10005999m.g, Thhalv10006031m.g, Thhalv10006036m.g, Thhalv10006081m.g, Thhalv10006082m.g, Thhalv10006383m.g, Thhalv10006504m.g, Thhalv10006523m.g,
Thhalv10006587m.g, Thhalv10006599m.g, Thhalv10006640m.g, Thhalv10006707m.g, Thhalv10006736m.g, Thhalv10006798m.g, Thhalv10006998m.g, Thhalv10007019m.g, Thhalv10007360m.g, Thhalv10007412m.g, Thhalv10007454m.g, Thhalv10007474m.g, Thhalv10007501m.g, Thhalv10007712m.g, Thhalv10007732m.g, Thhalv10007805m.g, Thhalv10007811m.g, Thhalv10007949m.g, Thhalv10008144m.g, Thhalv10008152m.g, Thhalv10008166m.g, Thhalv10008312m.g, Thhalv10008406m.g, Thhalv10008502m.g, Thhalv10008536m.g,
Thhalv10008580m.g, Thhalv10008687m.g, Thhalv10008690m.g, Thhalv10008707m.g, Thhalv10008838m.g, Thhalv10008981m.g, Thhalv10009026m.g, Thhalv10009132m.g, Thhalv10009155m.g, Thhalv10009337m.g, Thhalv10009339m.g, Thhalv10009360m.g, Thhalv10009399m.g, Thhalv10009402m.g, Thhalv10009490m.g, Thhalv10009515m.g, Thhalv10009580m.g, Thhalv10009594m.g, Thhalv10009727m.g, Thhalv10009732m.g, Thhalv10009781m.g, Thhalv10009801m.g, Thhalv10009838m.g, Thhalv10009844m.g, Thhalv10009912m.g,
Thhalv10009924m.g, Thhalv10010024m.g, Thhalv10010060m.g, Thhalv10010065m.g, Thhalv10010075m.g, Thhalv10010194m.g, Thhalv10010321m.g, Thhalv10010368m.g, Thhalv10010369m.g, Thhalv10010397m.g, Thhalv10010551m.g, Thhalv10010589m.g, Thhalv10010630m.g, Thhalv10010675m.g, Thhalv10010752m.g, Thhalv10010779m.g, Thhalv10011055m.g, Thhalv10011099m.g, Thhalv10011127m.g, Thhalv10011376m.g, Thhalv10011399m.g, Thhalv10011479m.g, Thhalv10011495m.g, Thhalv10011812m.g, Thhalv10011820m.g,
Thhalv10011965m.g, Thhalv10012033m.g, Thhalv10012055m.g, Thhalv10012140m.g, Thhalv10012314m.g, Thhalv10012568m.g, Thhalv10012615m.g, Thhalv10012625m.g, Thhalv10012639m.g, Thhalv10012640m.g, Thhalv10012647m.g, Thhalv10012709m.g, Thhalv10012868m.g, Thhalv10012958m.g, Thhalv10013166m.g, Thhalv10013175m.g, Thhalv10013207m.g, Thhalv10013226m.g, Thhalv10013240m.g, Thhalv10013390m.g, Thhalv10013396m.g, Thhalv10013420m.g, Thhalv10013441m.g, Thhalv10013460m.g, Thhalv10013587m.g,
Thhalv10013687m.g, Thhalv10013731m.g, Thhalv10013762m.g, Thhalv10013809m.g, Thhalv10013823m.g, Thhalv10013920m.g, Thhalv10013921m.g, Thhalv10014018m.g, Thhalv10014154m.g, Thhalv10014276m.g, Thhalv10014289m.g, Thhalv10014319m.g, Thhalv10014336m.g, Thhalv10014337m.g, Thhalv10014372m.g, Thhalv10014389m.g, Thhalv10014512m.g, Thhalv10014719m.g, Thhalv10014721m.g, Thhalv10014778m.g, Thhalv10014794m.g, Thhalv10014876m.g, Thhalv10014988m.g, Thhalv10015005m.g, Thhalv10015110m.g,
Thhalv10015186m.g, Thhalv10015261m.g, Thhalv10015286m.g, Thhalv10015367m.g, Thhalv10015375m.g, Thhalv10015376m.g, Thhalv10015395m.g, Thhalv10015396m.g, Thhalv10015443m.g, Thhalv10015497m.g, Thhalv10015533m.g, Thhalv10015550m.g, Thhalv10015565m.g, Thhalv10015630m.g, Thhalv10015712m.g, Thhalv10015717m.g, Thhalv10015730m.g, Thhalv10015731m.g, Thhalv10015760m.g, Thhalv10015787m.g, Thhalv10015814m.g, Thhalv10015867m.g, Thhalv10015882m.g, Thhalv10015904m.g, Thhalv10015947m.g,
Thhalv10016160m.g, Thhalv10016238m.g, Thhalv10016471m.g, Thhalv10016472m.g, Thhalv10016696m.g, Thhalv10016782m.g, Thhalv10016819m.g, Thhalv10016892m.g, Thhalv10016918m.g, Thhalv10017019m.g, Thhalv10017144m.g, Thhalv10017205m.g, Thhalv10017206m.g, Thhalv10017282m.g, Thhalv10017512m.g, Thhalv10017526m.g, Thhalv10017653m.g, Thhalv10017661m.g, Thhalv10017677m.g, Thhalv10017689m.g, Thhalv10017692m.g, Thhalv10017735m.g, Thhalv10017763m.g, Thhalv10017828m.g, Thhalv10017837m.g,
Thhalv10017896m.g, Thhalv10017988m.g, Thhalv10018009m.g, Thhalv10018093m.g, Thhalv10018109m.g, Thhalv10018267m.g, Thhalv10018285m.g, Thhalv10018325m.g, Thhalv10018478m.g, Thhalv10018564m.g, Thhalv10018684m.g, Thhalv10018923m.g, Thhalv10018937m.g, Thhalv10018974m.g, Thhalv10019124m.g, Thhalv10019127m.g, Thhalv10019223m.g, Thhalv10019307m.g, Thhalv10019462m.g, Thhalv10019473m.g, Thhalv10019520m.g, Thhalv10019537m.g, Thhalv10019628m.g, Thhalv10019658m.g, Thhalv10019665m.g,
Thhalv10019723m.g, Thhalv10019757m.g, Thhalv10019809m.g, Thhalv10019824m.g, Thhalv10019828m.g, Thhalv10019855m.g, Thhalv10019861m.g, Thhalv10019896m.g, Thhalv10019898m.g, Thhalv10019957m.g, Thhalv10020134m.g, Thhalv10020182m.g, Thhalv10020198m.g, Thhalv10020200m.g, Thhalv10020316m.g, Thhalv10020317m.g, Thhalv10020359m.g, Thhalv10020429m.g, Thhalv10020659m.g, Thhalv10020660m.g, Thhalv10020725m.g, Thhalv10020736m.g, Thhalv10020802m.g, Thhalv10020805m.g, Thhalv10020825m.g,
Thhalv10020860m.g, Thhalv10020885m.g, Thhalv10020901m.g, Thhalv10021004m.g, Thhalv10021050m.g, Thhalv10021156m.g, Thhalv10021157m.g, Thhalv10021206m.g, Thhalv10021274m.g, Thhalv10021405m.g, Thhalv10021455m.g, Thhalv10021487m.g, Thhalv10021525m.g, Thhalv10021534m.g, Thhalv10021633m.g, Thhalv10021712m.g, Thhalv10021748m.g, Thhalv10021809m.g, Thhalv10021822m.g, Thhalv10021903m.g, Thhalv10021941m.g, Thhalv10021953m.g, Thhalv10022057m.g, Thhalv10022098m.g, Thhalv10022116m.g,
Thhalv10022137m.g, Thhalv10022165m.g, Thhalv10022181m.g, Thhalv10022210m.g, Thhalv10022370m.g, Thhalv10022396m.g, Thhalv10022455m.g, Thhalv10022478m.g, Thhalv10022606m.g, Thhalv10022625m.g, Thhalv10022684m.g, Thhalv10022800m.g, Thhalv10022813m.g, Thhalv10022822m.g, Thhalv10022886m.g, Thhalv10022999m.g, Thhalv10023076m.g, Thhalv10023098m.g, Thhalv10023149m.g, Thhalv10023250m.g, Thhalv10023251m.g, Thhalv10023406m.g, Thhalv10023416m.g, Thhalv10023463m.g, Thhalv10023497m.g,
Thhalv10023584m.g, Thhalv10023628m.g, Thhalv10023629m.g, Thhalv10023760m.g, Thhalv10023841m.g, Thhalv10023949m.g, Thhalv10023978m.g, Thhalv10023995m.g, Thhalv10024099m.g, Thhalv10024102m.g, Thhalv10024149m.g, Thhalv10024235m.g, Thhalv10024289m.g, Thhalv10024426m.g, Thhalv10024427m.g, Thhalv10024457m.g, Thhalv10024481m.g, Thhalv10024531m.g, Thhalv10024713m.g, Thhalv10025090m.g, Thhalv10025254m.g, Thhalv10025380m.g, Thhalv10025473m.g, Thhalv10025544m.g, Thhalv10025678m.g,
Thhalv10025679m.g, Thhalv10025712m.g, Thhalv10025871m.g, Thhalv10025961m.g, Thhalv10026059m.g, Thhalv10026097m.g, Thhalv10026132m.g, Thhalv10026158m.g, Thhalv10026192m.g, Thhalv10026257m.g, Thhalv10026305m.g, Thhalv10026511m.g, Thhalv10026573m.g, Thhalv10026579m.g, Thhalv10026738m.g, Thhalv10026811m.g, Thhalv10026817m.g, Thhalv10026999m.g, Thhalv10027046m.g, Thhalv10027055m.g, Thhalv10027079m.g, Thhalv10027118m.g, Thhalv10027192m.g, Thhalv10027239m.g, Thhalv10027247m.g,
Thhalv10027248m.g, Thhalv10027315m.g, Thhalv10027339m.g, Thhalv10027414m.g, Thhalv10027425m.g, Thhalv10027483m.g, Thhalv10027555m.g, Thhalv10027572m.g, Thhalv10027586m.g, Thhalv10027590m.g, Thhalv10027636m.g, Thhalv10027717m.g, Thhalv10027786m.g, Thhalv10027814m.g, Thhalv10027865m.g, Thhalv10028007m.g, Thhalv10028042m.g, Thhalv10028133m.g, Thhalv10028206m.g, Thhalv10028219m.g, Thhalv10028268m.g, Thhalv10028272m.g, Thhalv10028412m.g, Thhalv10028465m.g, Thhalv10028680m.g,
Thhalv10028706m.g, Thhalv10028711m.g, Thhalv10028755m.g, Thhalv10028995m.g, Thhalv10029039m.g, Thhalv10029064m.g, Thhalv10029108m.g, Thhalv10029111m.g, Thhalv10029223m.g, Thhalv10029225m.g, Thhalv10029259m.g, Thhalv10029356m.g, Thhalv10029427m.g, Thhalv10029437m.g, Thhalv10029489m.g, Thhalv10029515m.g
